Organism: Streptomyces agglomeratus. Proteins placed by automatic annotation (unreviewed entries).

Member: aconitate hydratase (EC 4.2.1.3). Genes: AS594_08530 (A0A1E5P4Q2)
  citrate = D-threo-isocitrate [RHEA:10336]
Member: 3-isopropylmalate dehydratase (EC 4.2.1.33). Genes: leuC (AS594_10455, A0A1E5P5P5)
  (2R,3S)-3-isopropylmalate = (2S)-2-isopropylmalate [RHEA:32287]

Pathway: propanoate degradation (organic acid metabolism) in Streptomyces agglomeratus.
